One subsystem of EMBL GEMs Enteractinococcus helveticum UASWS1574, a genome-scale metabolic model of Enteractinococcus helveticum UASWS1574: 12 reactions and 16 genes.
The model file names no subsystems; reactions are grouped by the subsystem or pathway that their identifiers have in BiGG, VMH, KEGG or MetaCyc, so a group may be only a fragment of its pathway.

- 4-Hydroxybenzoate + H+ + NADPH + O2 -> H2O + NADP+ + 3,4-Dihydroxybenzoate in the cytosol. 4 hydroxybenzoate NADPHoxygen oxidoreductase  3 hydroxylating (EC 1.14.13.33), encoded by WP_043056702.1.
- O2 + 3,4-Dihydroxybenzoate -> 2 H+ + Cis,cis-Butadiene-1,2,4-tricarboxylate in the cytosol. Protocatechuate 3 4 dioxygenase (EC 1.13.11.3), encoded by WP_043056704.1 and WP_082911507.1.
- H+ + Cis,cis-Butadiene-1,2,4-tricarboxylate -> 4-Carboxymuconolactone in the cytosol. MUCCY kt (EC 5.5.1.2), encoded by WP_067605441.1.
- H+ + 4-Carboxymuconolactone -> CO2 + 5-Oxo-4,5-dihydrofuran-2-acetate in the cytosol. 4CMLCL kt (EC 4.1.1.44), encoded by WP_043056705.1.
- Mucolactone <-> 5-Oxo-4,5-dihydrofuran-2-acetate in the cytosol. Mucolactone isomerase (EC 5.3.3.4), encoded by WP_043056126.1.
- H2O + 5-Oxo-4,5-dihydrofuran-2-acetate -> H+ + 3-Oxoadipate in the cytosol. 3-oxoadipate enol-lactone hydrolase (EC 3.1.1.24), encoded by WP_052504823.1.
- Succinyl-CoA + 3-Oxoadipate -> 3-Oxoadipyl-CoA + Succinate in the cytosol. 3-oxoadipate CoA-transferase (EC 2.8.3.6), encoded by WP_043056707.1 and WP_043056708.1.
- H+ + NADH + O2 + Benzoate -> NAD+ + Cis-1,2-Dihydroxycyclohexa-3,5-diene-1-carboxylate in the cytosol. Benzoate 1,2-dioxygenase (EC 1.14.12.10), encoded by (WP_043057707.1 and WP_043057708.1) or (WP_043057706.1 and WP_043057707.1 and WP_043057708.1).
- NAD+ + Cis-1,2-Dihydroxycyclohexa-3,5-diene-1-carboxylate -> CO2 + NADH + Catechol in the cytosol. 1,2-dihydrodihydroxybenzoate dehydrogenase (EC 1.3.1.25), encoded by WP_043057808.1.
- O2 + Catechol -> 2 H+ + Cis,cis-Muconate in the cytosol. Catechol 1,2-dioxygenase; (EC 1.13.11.1), encoded by WP_043057703.1.
- H+ + Cis,cis-Muconate <-> Mucolactone in the cytosol. Muconate cycloisomerase (EC 5.5.1.1), encoded by WP_043056124.1.
- 3-Dehydroshikimate -> H2O + 3,4-Dihydroxybenzoate in the cytosol. Dehydroshikimate dehydratase (EC 4.2.1.118), encoded by WP_052504748.1.

Subsystem: Aromatic Compounds Degradation, B Ketoadipate pathway